A KEGG organism pathway
Organism: Tateyamaria omphalii (Prokaryotes > Bacteria > Alphaproteobacteria > Tateyamaria)
Projected from a reference pathway through KEGG orthologs, so not all of it need apply to this organism.

Reactions
* Methylphosphonate => alpha-D-Ribose 1-methylphosphonate 5-triphosphate. ATP + Methylphosphonate <=> alpha-D-Ribose 1-methylphosphonate 5-triphosphate + Adenine (R10185, EC 2.7.8.37). Catalysed by alpha-D-ribose 1-methylphosphonate 5-triphosphate synthase subunit PhnL: BWR18_00250; alpha-D-ribose 1-methylphosphonate 5-triphosphate synthase subunit PhnI: BWR18_00275; alpha-D-ribose 1-methylphosphonate 5-triphosphate synthase subunit PhnH: BWR18_00280; alpha-D-ribose 1-methylphosphonate 5-triphosphate synthase subunit PhnG: BWR18_00285.
* alpha-D-Ribose 1-methylphosphonate 5-triphosphate => alpha-D-Ribose 1-methylphosphonate 5-phosphate. alpha-D-Ribose 1-methylphosphonate 5-triphosphate + H2O <=> alpha-D-Ribose 1-methylphosphonate 5-phosphate + Diphosphate (R10186, EC 3.6.1.63). Catalysed by alpha-D-ribose 1-methylphosphonate 5-triphosphate diphosphatase: BWR18_00235, BWR18_00295, BWR18_15115, BWR18_11480.
* alpha-D-Ribose 1-methylphosphonate 5-phosphate => Methane + alpha-D-Ribose 1,2-cyclic phosphate 5-phosphate. alpha-D-Ribose 1-methylphosphonate 5-phosphate + S-Adenosyl-L-methionine + Reduced acceptor <=> alpha-D-Ribose 1,2-cyclic phosphate 5-phosphate + Methane + L-Methionine + 5'-Deoxyadenosine + Acceptor (R10204, EC 4.7.1.1). Catalysed by alpha-D-ribose 1-methylphosphonate 5-phosphate C-P lyase: BWR18_00265.
* alpha-D-Ribose 1,2-cyclic phosphate 5-phosphate => D-Ribose 1,5-bisphosphate. alpha-D-Ribose 1,2-cyclic phosphate 5-phosphate + H2O <=> D-Ribose 1,5-bisphosphate (R10205, EC 3.1.4.55). Catalysed by phosphoribosyl 1,2-cyclic phosphate phosphodiesterase: BWR18_02295.

The pathway described above: Phosphonate and phosphinate metabolism - Tateyamaria omphalii
KEGG pathway tom00440
Class: Metabolism > Metabolism of other amino acids

Natural products containing carbon-phosphorous bonds, so-called C-P compounds, are derivatives of phosphonate and phosphinate with substitution of alkyl group for hydrogen of phosphorus-hydrogen bonds. C-P compounds have been found in many organisms, but only protists and bacteria, mostly Actinobacteria, have biosynthetic capacity. A common reaction in the biosynthetic pathway is C-P bond forming reaction from phosphoenolpyruvate (PEP) to phosphonopyruvate (PnPy) catalyzed by PEP phosphomutase. 2-Aminoethylphosphonate (AEP) is the most abundant C-P compound in the natural world. AEP derivatives include phosphonoprotein, phosphonoglycan, and phosphonolipid. Other known C-P compounds are bioactive substances used in medicine (antibiotics) and agriculture (herbicide) such as fosfomycin, FR-33289, rhizocticin, and bialaphos.
